# Protein export - Brasilonema octagenarum
KEGG pathway box03060
Organism: Brasilonema octagenarum (Prokaryotes > Bacteria > Cyanobacteriota > Brasilonema)
Projected from a reference pathway through KEGG orthologs, so not all of it need apply to this organism.
Only part of this genome's gene assignments is listed here.
Class: Genetic Information Processing > Folding, sorting and degradation

[Genes]
* DP113_00015: arsenic-transporting ATPase [K01551; EC 7.3.2.7, 7.3.-.-]
* DP113_29925: arsenic transporter [K01551; EC 7.3.2.7, 7.3.-.-]
* ffs (DP113_16905): signal recognition particle 4.5S RNA [K01983]
* DP113_14805: preprotein translocase subunit SecY [K03076]
* lepB (DP113_00935): signal peptidase I [K03100; EC 3.4.21.89]
* lepB (DP113_03645): signal peptidase I [K03100; EC 3.4.21.89]
* lepB (DP113_16475): signal peptidase I [K03100; EC 3.4.21.89]
* tatC (DP113_30845): sec-independent protein translocase protein TatC [K03118]
